MapMan bin: Multi-process regulation > G-protein-dependent signalling > G-protein coupled receptor (GPCR)
Species: Miscanthus sinensis
Database: MapMan bin assignment (PLAZA 5.0)
Identifier: 27.9.1
Parent bin: Multi-process regulation > G-protein-dependent signalling

Genes assigned to this bin (2):
- Misin18G063600
- Misin19G079300
